Retinal Dystrophy and Microvillus Inclusion Disease
Mus musculus, Rat Genome Database disease ontology annotations

Characterized by early-onset severe retinal dystrophy in association with intractable congenital diarrhea requiring total parenteral nutrition (TPN). Caused by homozygous mutation in the STX3 gene on chromosome 11q12. (OMIM)

Identifier: DOID:9008564
Synonyms: RDMVID
Parent terms: is a microvillus inclusion disease; is a fundus dystrophy
Evidence codes: ISO sequence orthology

Genes annotated directly (1):
- Stx3 (syntaxin 3): ISO from ClinVar; ISO from OMIM
